C0PJ37
Organism: Zea mays

Receptors in cell-cell communication lists:
1. A0A172LSQ3: listed by PlantPhoneDB; from orthologs
2. A0A1D6I8A8: listed by PlantPhoneDB; from orthologs
3. A0A1D6PZL9: listed by PlantPhoneDB; from orthologs
4. A0A1D6PZM0: listed by PlantPhoneDB; from orthologs
5. A0A3L6E456: listed by PlantPhoneDB; from orthologs
6. A0A3L6F1Z1: listed by PlantPhoneDB; from orthologs
7. A0A3L6F9B3: listed by PlantPhoneDB; from orthologs
8. A0A3L6FEV8: listed by PlantPhoneDB; from orthologs
9. B6SWT1: listed by PlantPhoneDB; from orthologs
10. LOC100381406: listed by PlantPhoneDB; from orthologs
11. LOC103651227: listed by PlantPhoneDB; from orthologs